Hexose metabolism in Eisenbergiella massiliensis

Class: Carbohydrate metabolism. Proteins placed by automatic annotation (unreviewed entries).

Member: aldose 1-epimerase (EC 5.1.3.3). Genes: DXC51_09255 (A0A3E3I6R0)
  alpha-D-glucose = beta-D-glucose [RHEA:10264]
